Organism: Lupinus albus
Source: MapMan bin assignment (PLAZA 5.0)

Genes assigned to this bin (2):
- Lalb_Chr15g0086561
- Lalb_Chr18g0055081

MapMan bin: Protein biosynthesis > translation initiation > mRNA loading > eIF4F mRNA unwinding complex > component eIF4E
Identifier: 17.4.2.3.1
Parent bin: Protein biosynthesis > translation initiation > mRNA loading > eIF4F mRNA unwinding complex
